Iron-sulfur cluster biosynthesis in Pandoraea sputorum

Class: Cofactor biosynthesis. Proteins placed by automatic annotation (unreviewed entries).

Member: cysteine desulfurase (EC 2.8.1.7). Genes: iscS_2 (SAMEA4530655_03069, A0A239SKX6)
  (sulfur carrier)-H + L-cysteine = (sulfur carrier)-SH + L-alanine [RHEA:43892]
